Organism: Pollutimonas subterranea. Proteins placed by automatic annotation (unreviewed entries).

Other members. Genes: efp (CR159_03140, A0A2N4U892)

Pathway: polypeptide chain elongation (protein biosynthesis) in Pollutimonas subterranea.
